MapMan bin: RNA processing > RNA modification > tRNA maturation > endoribonuclease (RNase Z)
Species: Arabidopsis thaliana
Database: MapMan bin assignment (MapMan store resource 532)
Identifier: 16.2.4.5
Parent bin: RNA processing > RNA modification > tRNA maturation

Genes assigned to this bin (4):
TRZ3, TRZ1, CPZ, TRZ4
